Organism: Plasmodium chabaudi chabaudi. Proteins placed by automatic annotation (unreviewed entries).

Other members. Genes: PCHAS_1318300 (A0A1C6XIV5), PCHAS_1453900 (A0A4V0KER5)

Pathway: protein sumoylation (protein modification) in Plasmodium chabaudi chabaudi.
